One subsystem of AGORA2 Paludibacter propionicigenes WB4, a genome-scale metabolic model of Paludibacter propionicigenes WB4, version 2.01: 8 reactions and 12 genes.
Reactions are grouped by the subsystem they have in other AGORA2 strains.

1. Alanine dehydrogenase (EC 1.4.1.1)
   L-alanine + H2O + NAD+ <-> H+ + NADH + Ammonium + Pyruvate  (cytoplasm)
   Genes: PALPR_RS06005 or PALPR_RS09440

2. Alanine Racemase, EC 5.1.1.1
   L-alanine <-> D-alanine  (cytoplasm)
   Genes: PALPR_RS02650

3. D-alanine--D-alanine ligase (EC 6.3.2.4)
   2 D-alanine + ATP -> ADP + D-Alanyl-D-alanine + H+ + phosphate  (cytoplasm)

4. Argininosuccinate Synthase, EC 6.3.4.5
   L-aspartate + ATP + L-citrulline -> AMP + N(omega)-(L-Arginino)succinate + H+ + Diphosphate  (cytoplasm)
   Genes: PALPR_RS09510

5. Argininosuccinate Lyase, EC 4.3.2.1
   N(omega)-(L-Arginino)succinate <-> L-arginine + Fumarate  (cytoplasm)
   Genes: PALPR_RS09555

6. Asparagine Synthase (Glutamine-Hydrolysing), EC 6.3.5.4
   L-aspartate + ATP + L-glutamine + H2O -> AMP + L-asparagine + L-glutamate + H+ + Diphosphate  (cytoplasm)
   Genes: PALPR_RS05515

7. Aspartate Transaminase, EC 2.6.1.1
   2-Oxoglutarate + L-aspartate <-> L-glutamate + Oxaloacetate  (cytoplasm)
   Genes: PALPR_RS05290 or PALPR_RS12995 or PALPR_RS07025 or PALPR_RS07620 or PALPR_RS06085

8. asparagine synthetase, EC 6.3.1.1
   L-aspartate + ATP + Ammonium -> AMP + L-asparagine + H+ + Diphosphate  (cytoplasm)
   Genes: PALPR_RS04240

Subsystem: Alanine and aspartate metabolism